Pathway: Xylene degradation - Dyella telluris
KEGG pathway dtl00622
Organism: Dyella telluris (Prokaryotes > Bacteria > other Gammaproteobacteria > Dyella)
Derived from the reference map by orthology, which does not show that the pathway is active here.
Class: Metabolism > Xenobiotics biodegradation and metabolism

## Reactions
2-Hydroxy-5-methyl-cis,cis-muconic semialdehyde => 2-Hydroxy-5-methyl-cis,cis-muconate. 2-Hydroxy-5-methyl-cis,cis-muconic semialdehyde + NAD+ + H2O <=> 2-Hydroxy-5-methyl-cis,cis-muconate + NADH + H+ (R05353, EC 1.2.1.85). Catalysed by aminomuconate-semialdehyde/2-hydroxymuconate-6-semialdehyde dehydrogenase: H8F01_15810.
2-Hydroxy-5-methyl-cis,cis-muconate <=> 2-Oxo-5-methyl-cis-muconate (R05389, EC 5.3.2.6). Catalysed by 4-oxalocrotonate tautomerase: H8F01_02370.
